MapMan bin: RNA processing > RNA homeostasis > non-canonical RNA decapping and decay
Species: Arabidopsis thaliana
Database: MapMan bin assignment (MapMan store resource 532)
Identifier: 16.4.4
Parent bin: RNA processing > RNA homeostasis
Child terms with annotated genes: RNA processing > RNA homeostasis > non-canonical RNA decapping and decay > decapping nuclease (DXO1) (1); RNA processing > RNA homeostasis > non-canonical RNA decapping and decay > exoribonuclease (RAT1/XRN2) (2)

RNA processing > RNA homeostasis > non-canonical RNA decapping and decay > decapping nuclease (DXO1) (1):
- AT4G17620 (glycine-rich protein)

RNA processing > RNA homeostasis > non-canonical RNA decapping and decay > exoribonuclease (RAT1/XRN2) (2):
XRN2, XRN3
